One subsystem of Chlorella Ohadii GEM (fayazsoleymani/c_ohadii_GEM), a genome-scale metabolic model of Chlorella ohadii: 4 reactions and 6 genes.

reaction | equation | compartment | EC | gene rule | PMID
phosphoenolpyruvate carboxylase | phosphoenolpyruvate + hydrogencarbonate -> phosphate + oxaloacetate | cytoplasm | 4.1.1.31 | KAI7846334.1 or KAI7840424.1 or KAI7840423.1 | -
Hydorogen-peroxide:hydrogen-peroxide oxidoreductase | hydrogen peroxide + methanol -> formaldehyde + 2 H2O | cytoplasm | 1.11.1.6 | KAI7836612.1 or KAI7838757.1 | -
3'-phosphoadenylyl-sulfate:alcohol sulfotransferase | 3'-phosphoadenylyl-sulfate + Alcohols -> Organo-Sulfates + H+ + adenosine 3',5'-bisphosphate | endoplasmicReticulum | 2.8.2.2 | KAI7841289.1 | -
tRXN_CHLOROACETALDEHYDE_en_cy | chloroacetaldehyde [endoplasmicReticulum] -> chloroacetaldehyde [cytoplasm] | several | - | - | -

Subsystem: C4 photosynthetic carbon assimilation cycle, NADP-ME type